Organism: Solanum lycopersicum
Source: MapMan bin assignment (PLAZA 5.0)

Genes assigned to this bin (7):
LOC101252374 LOC101254531 LOC101256534 LOC101262392 LOC101268186 Pti1 Solyc10g080580.1

MapMan bin: Protein modification > phosphorylation > TKL protein kinase superfamily > RLCK-VIII receptor-like protein kinase families > receptor-like protein kinase (RLCK-VIII)
Identifier: 18.4.1.38.1
Parent bin: Protein modification > phosphorylation > TKL protein kinase superfamily > RLCK-VIII receptor-like protein kinase families
